KDO(2)-lipid A biosynthesis in Pseudomonas laurylsulfativorans

Class: Glycolipid biosynthesis. Proteins placed by automatic annotation (unreviewed entries).

Sub-pathway: KDO(2)-lipid A from CMP-3-deoxy-D-manno-octulosonate and lipid IV(A)
Step 3 of 4: Kdo2-lipid IVA acyltransferase (EC 2.3.1.241). Genes: lpxL (B0D71_11170, A0A2S3VPX6)
  an alpha-Kdo-(2->4)-alpha-Kdo-(2->6)-lipid IVA + a fatty acyl-[ACP] = an alpha-Kdo-(2->4)-alpha-Kdo-(2->6)-(acyl)-lipid IVA + holo-[ACP] [RHEA:69396]

Not placed at a step:
Other members. Genes: acpP (B0D71_24405, A0A2S3VIW5)
